DTDP-L-rhamnose biosynthesis in Actinacidiphila rubida

Class: Carbohydrate biosynthesis. Proteins placed by automatic annotation (unreviewed entries).

Member: dTDP-4-dehydrorhamnose 3,5-epimerase (EC 5.1.3.13). Genes: SAMN05216267_1016133 (A0A1H8LP86)
  dTDP-4-dehydro-6-deoxy-alpha-D-glucose = dTDP-4-dehydro-beta-L-rhamnose [RHEA:16969]
Other members. Genes: SAMN05216267_1016130 (A0A1H8LP10)
